Regulon: Lus10017049.g targets
Species: Linum usitatissimum
Database: PlantRegMap

Targets with a motif in a conserved element (301):
Lus10004670.g, Lus10028972.g, Lus10026458.g, Lus10014869.g, Lus10039683.g, Lus10029448.g, Lus10016574.g, Lus10018636.g, Lus10023509.g, Lus10019934.g, Lus10025058.g, Lus10015070.g, Lus10031735.g, Lus10029576.g, Lus10030241.g, Lus10022632.g, Lus10024644.g, Lus10034487.g, Lus10026504.g, Lus10039697.g, Lus10018885.g, Lus10039014.g, Lus10019919.g, Lus10022085.g, Lus10036426.g,
Lus10004814.g, Lus10015865.g, Lus10034164.g, Lus10032481.g, Lus10039248.g, Lus10007544.g, Lus10022764.g, Lus10023001.g, Lus10042461.g, Lus10021408.g, Lus10016127.g, Lus10000722.g, Lus10022319.g, Lus10021622.g, Lus10011817.g, Lus10001061.g, Lus10014396.g, Lus10029270.g, Lus10033862.g, Lus10039553.g, Lus10040270.g, Lus10037045.g, Lus10026698.g, Lus10042918.g, Lus10025502.g,
Lus10028266.g, Lus10027786.g, Lus10002383.g, Lus10014831.g, Lus10010200.g, Lus10018268.g, Lus10019659.g, Lus10009172.g, Lus10013200.g, Lus10006710.g, Lus10025673.g, Lus10024357.g, Lus10038561.g, Lus10001369.g, Lus10036968.g, Lus10017341.g, Lus10018142.g, Lus10005628.g, Lus10018067.g, Lus10023562.g, Lus10017768.g, Lus10009204.g, Lus10029657.g, Lus10036855.g, Lus10039253.g,
Lus10007976.g, Lus10003416.g, Lus10024289.g, Lus10025007.g, Lus10009877.g, Lus10003984.g, Lus10021902.g, Lus10023761.g, Lus10000723.g, Lus10005067.g, Lus10040198.g, Lus10016336.g, Lus10003211.g, Lus10003619.g, Lus10043139.g, Lus10020137.g, Lus10004155.g, Lus10039715.g, Lus10014879.g, Lus10042910.g, Lus10015238.g, Lus10004703.g, Lus10012458.g, Lus10038089.g, Lus10016846.g,
Lus10006563.g, Lus10039632.g, Lus10027311.g, Lus10028790.g, Lus10039156.g, Lus10015980.g, Lus10027728.g, Lus10000692.g, Lus10017317.g, Lus10004617.g, Lus10028471.g, Lus10007955.g, Lus10028544.g, Lus10028050.g, Lus10030441.g, Lus10042698.g, Lus10038485.g, Lus10001751.g, Lus10010943.g, Lus10041746.g, Lus10002212.g, Lus10010828.g, Lus10007791.g, Lus10011416.g, Lus10029163.g,
Lus10013001.g, Lus10037459.g, Lus10007637.g, Lus10025798.g, Lus10014155.g, Lus10028493.g, Lus10037723.g, Lus10020228.g, Lus10010272.g, Lus10040657.g, Lus10040448.g, Lus10021518.g, Lus10040528.g, Lus10003944.g, Lus10017708.g, Lus10033735.g, Lus10027903.g, Lus10002936.g, Lus10007314.g, Lus10007801.g, Lus10013558.g, Lus10035597.g, Lus10039247.g, Lus10025243.g, Lus10019455.g,
Lus10009717.g, Lus10002752.g, Lus10014456.g, Lus10007888.g, Lus10002025.g, Lus10026493.g, Lus10038065.g, Lus10016575.g, Lus10000708.g, Lus10021160.g, Lus10026855.g, Lus10029569.g, Lus10024438.g, Lus10010053.g, Lus10009152.g, Lus10027979.g, Lus10033636.g, Lus10021438.g, Lus10012191.g, Lus10036337.g, Lus10033665.g, Lus10042731.g, Lus10018432.g, Lus10009876.g, Lus10036405.g,
Lus10026205.g, Lus10015583.g, Lus10013778.g, Lus10039295.g, Lus10016616.g, Lus10010509.g, Lus10010274.g, Lus10027766.g, Lus10024566.g, Lus10010878.g, Lus10013488.g, Lus10018623.g, Lus10019902.g, Lus10042398.g, Lus10015058.g, Lus10021731.g, Lus10040464.g, Lus10003046.g, Lus10004238.g, Lus10023836.g, Lus10012033.g, Lus10014026.g, Lus10019017.g, Lus10014751.g, Lus10025287.g,
Lus10023573.g, Lus10018831.g, Lus10016872.g, Lus10017682.g, Lus10028645.g, Lus10027944.g, Lus10040228.g, Lus10040716.g, Lus10019093.g, Lus10033727.g, Lus10031308.g, Lus10042083.g, Lus10029692.g, Lus10007627.g, Lus10021032.g, Lus10023819.g, Lus10023820.g, Lus10028580.g, Lus10003145.g, Lus10023644.g, Lus10005419.g, Lus10003623.g, Lus10026505.g, Lus10034461.g, Lus10005388.g,
Lus10004866.g, Lus10020474.g, Lus10037116.g, Lus10017790.g, Lus10035819.g, Lus10022222.g, Lus10022418.g, Lus10029263.g, Lus10021044.g, Lus10040391.g, Lus10018385.g, Lus10027310.g, Lus10015982.g, Lus10038866.g, Lus10008177.g, Lus10002024.g, Lus10042061.g, Lus10021623.g, Lus10042109.g, Lus10019914.g, Lus10034322.g, Lus10020622.g, Lus10012655.g, Lus10023938.g, Lus10029678.g,
Lus10021033.g, Lus10028038.g, Lus10003477.g, Lus10015462.g, Lus10027161.g, Lus10007319.g, Lus10007640.g, Lus10041080.g, Lus10041395.g, Lus10016630.g, Lus10036250.g, Lus10027498.g, Lus10018769.g, Lus10014061.g, Lus10032616.g, Lus10001120.g, Lus10021180.g, Lus10012448.g, Lus10004390.g, Lus10017460.g, Lus10036649.g, Lus10014135.g, Lus10037702.g, Lus10028261.g, Lus10001632.g,
Lus10028289.g, Lus10020502.g, Lus10016740.g, Lus10027521.g, Lus10012962.g, Lus10019793.g, Lus10003330.g, Lus10013310.g, Lus10019671.g, Lus10026888.g, Lus10018484.g, Lus10004182.g, Lus10042623.g, Lus10028214.g, Lus10012294.g, Lus10020607.g, Lus10036636.g, Lus10026907.g, Lus10008237.g, Lus10016966.g, Lus10031309.g, Lus10035398.g, Lus10039857.g, Lus10004284.g, Lus10038009.g,
Lus10039015.g
